One subsystem of EMBL GEMs Oleiphilus messinensis ME102, a genome-scale metabolic model of Oleiphilus messinensis ME102: 13 reactions and 18 genes.
The model file names no subsystems; reactions are grouped by the subsystem or pathway that their identifiers have in BiGG, VMH, KEGG or MetaCyc, so a group may be only a fragment of its pathway.

- D-Glycerate 2-phosphate <=> H2O + Phosphoenolpyruvate in the cytosol. Enolase (EC 4.2.1.11), encoded by WP_087462536.1.
- ADP + H+ + Phosphoenolpyruvate => ATP + Pyruvate in the cytosol. Pyruvate kinase (EC 2.7.1.40), encoded by WP_087461299.1 or WP_087464304.1.
- CoA + NAD+ + Pyruvate => Acetyl-CoA + CO2 + NADH in the cytosol. Pyruvate dehydrogenase (EC 2.3.1.12), encoded by WP_087460672.1 and WP_087460673.1 and WP_087462366.1.
- ATP + H2O + Pyruvate => AMP + 2 H+ + Phosphoenolpyruvate + Phosphate in the cytosol. Phosphoenolpyruvate synthase (EC 2.7.9.2), encoded by WP_087461277.1 or WP_087462092.1.
- D-Fructose 1,6-bisphosphate <=> Dihydroxyacetone phosphate + Glyceraldehyde 3-phosphate in the cytosol. Fructose-bisphosphate aldolase (EC 4.1.2.13), encoded by WP_087460859.1.
- Dihydroxyacetone phosphate <=> Glyceraldehyde 3-phosphate in the cytosol. Triose-phosphate isomerase (EC 5.3.1.1), encoded by WP_087460659.1.
- D-Fructose 6-phosphate <=> Dihydroxyacetone + Glyceraldehyde 3-phosphate in the cytosol. Fructose 6-phosphate aldolase (EC 4.1.2), no gene assigned.
- Glyceraldehyde 3-phosphate + NAD+ + Phosphate <=> 3-Phospho-D-glyceroyl phosphate + H+ + NADH in the cytosol. Glyceraldehyde-3-phosphate dehydrogenase (EC 1.2.1.59), encoded by WP_087459831.1 or WP_087461620.1 or WP_087463385.1.
- 3-Phospho-D-glyceroyl phosphate + H+ + NADPH => Glyceraldehyde 3-phosphate + NADP+ + Phosphate in the cytosol. Glyceraldehyde-3-phosphate dehydrogenase (NAD(P)+) (phosphorylating) (EC 1.2.1.59), encoded by WP_087463385.1.
- 3-Phospho-D-glycerate + ATP <=> 3-Phospho-D-glyceroyl phosphate + ADP in the cytosol. Phosphoglycerate kinase (EC 2.7.2.3), encoded by WP_087460858.1.
- D-Fructose 1,6-bisphosphate + H2O => D-Fructose 6-phosphate + Phosphate in the cytosol. Fructose-bisphosphatase (EC 3.1.3.11), encoded by WP_087463043.1.
- D-Glucose 6-phosphate <=> D-Fructose 6-phosphate in the cytosol. Glucose-6-phosphate isomerase (EC 5.3.1.9), encoded by WP_087464626.1.
- D-Glycerate 2-phosphate <=> 3-Phospho-D-glycerate in the cytosol. Phosphoglycerate mutase (EC 5.4.2.12), encoded by WP_087460767.1 or WP_087462228.1.

Subsystem: Glycolysis / Gluconeogenesis